EMBL GEMs Pseudothermotoga lettingae TMO: Transport
Organism: Pseudothermotoga lettingae TMO
61 reactions and 81 genes.
The model file names no subsystems; reactions are grouped by the subsystem or pathway that their identifiers have in BiGG, VMH, KEGG or MetaCyc, so a group may be only a fragment of its pathway.

- H+ [extracellular space] + 2-Phosphoglycolate [extracellular space] <=> 2-Phosphoglycolate [cytosol] + H+ [cytosol]. 2 Phosphoglycolate transport inout via proton symport, no gene assigned.
- L Arabinitol [extracellular space] <=> L Arabinitol [cytosol]. L arabinitol transport via passive diffusion, no gene assigned.
- 4-Aminobenzoate [extracellular space] <=> 4-Aminobenzoate [cytosol]. 4 aminobenzoate extracellular to cytosol, no gene assigned.
- Putrescine [cytosol] + Agmatine [periplasm] <=> Agmatine [cytosol] + Putrescine [periplasm]. Agmatine/putrescine antiporter (periplasm), no gene assigned.
- ATP [cytosol] + H2O [cytosol] + L-Alanine [extracellular space] => ADP [cytosol] + L-Alanine [cytosol] + H+ [cytosol] + Phosphate [cytosol]. L-alanine transport via ABC system, encoded by WP_012002846.1 and WP_012002847.1 and WP_012002848.1 and WP_012002849.1 and WP_012002850.1.
- ATP [cytosol] + H2O [cytosol] + L-Arabinose [extracellular space] => ADP [cytosol] + L-Arabinose [cytosol] + H+ [cytosol] + Phosphate [cytosol]. L-arabinose transport via ABC system (EC 3.6.3.17), encoded by WP_012002088.1 and WP_012003579.1 and WP_038051934.1.
- L-Aspartate [extracellular space] + H+ [extracellular space] <=> L-Aspartate [cytosol] + H+ [cytosol]. L aspartate reversible transport via proton symport, no gene assigned.
- ATP [cytosol] + Calcium [cytosol] + H2O [cytosol] => ADP [cytosol] + H+ [cytosol] + Phosphate [cytosol] + Calcium [extracellular space]. Calcium efflux  via ABC system (EC 3.6.3, 3.6.3.8), encoded by WP_012002321.1.
- ATP [cytosol] + Cadmium [cytosol] + H2O [cytosol] => ADP [cytosol] + H+ [cytosol] + Phosphate [cytosol] + Cadmium [extracellular space]. Cadmium transport out via ABC system (EC 3.6.3.46), encoded by WP_012003367.1.
- ATP [cytosol] + H2O [cytosol] + Cellobiose [extracellular space] => ADP [cytosol] + H+ [cytosol] + Phosphate [cytosol] + Cellobiose [cytosol]. Cellobiose transport via ATP transporter, encoded by WP_012003471.1 and WP_012003472.1 and WP_012003473.1 and WP_012004056.1 and WP_095206328.1.
- ATP [cytosol] + H2O [cytosol] + Co2+ [extracellular space] => ADP [cytosol] + Co2+ [cytosol] + H+ [cytosol] + Phosphate [cytosol]. Cobalt transport via ABC system, encoded by WP_012002722.1 and WP_012003447.1 and WP_012003448.1.
- D-Alanine [extracellular space] + H+ [extracellular space] <=> D-Alanine [cytosol] + H+ [cytosol]. D-alanine transport via proton symport, no gene assigned.
- Dodecanoate (n-C12:0) [periplasm] + H+ [periplasm] => Dodecanoate (n-C12:0) [cytosol] + H+ [cytosol]. Dodecanoate transport via proton symport, no gene assigned.
- H+ [extracellular space] + Dextrin [extracellular space] => H+ [cytosol] + Dextrin [cytosol]. Dextrin transport in via proton symport, no gene assigned.
- ATP [cytosol] + H2O [cytosol] + Fe2+ [extracellular space] => ADP [cytosol] + Fe2+ [cytosol] + H+ [cytosol] + Phosphate [cytosol]. Iron (II) transport via ABC system, encoded by WP_012002443.1 or WP_012002936.1 or WP_012003626.1 or (WP_012002934.1 and WP_012002936.1).
- ATP [cytosol] + H2O [cytosol] + Fe3+ [extracellular space] => ADP [cytosol] + Fe3+ [cytosol] + H+ [cytosol] + Phosphate [cytosol]. Iron (III) transport via ABC system (EC 3.6.3.30), encoded by WP_012003307.1 and WP_012003308.1 and WP_012003309.1.
- ATP [cytosol] + H2O [cytosol] + D-Galactose [extracellular space] => ADP [cytosol] + D-Galactose [cytosol] + H+ [cytosol] + Phosphate [cytosol]. D-galactose transport via ABC system (EC 3.6.3.17), encoded by WP_012002957.1 and WP_012002959.1 and WP_095206324.1.
- Phosphoenolpyruvate [cytosol] + Galactitol [extracellular space] => Galactitol 1-phosphate [cytosol] + Pyruvate [cytosol]. Galactitol transport via PEP:Pyr PTS, no gene assigned.
- ATP [cytosol] + H2O [cytosol] + D-Glucose [extracellular space] => ADP [cytosol] + D-Glucose [cytosol] + H+ [cytosol] + Phosphate [cytosol]. D-glucose transport via ABC system (EC 3.6.3.17), encoded by WP_012002957.1 and WP_012002959.1 and WP_095206324.1.
- D-Gluconate [extracellular space] + H+ [extracellular space] <=> D-Gluconate [cytosol] + H+ [cytosol]. D-gluconate transport via proton symport, reversible, no gene assigned.
- ATP [cytosol] + H2O [cytosol] + L-Glutamine [extracellular space] => ADP [cytosol] + L-Glutamine [cytosol] + H+ [cytosol] + Phosphate [cytosol]. L-glutamine transport via ABC system (EC 3.6.3.21), encoded by WP_012002907.1 and WP_012002909.1 and WP_012002910.1.
- ATP [cytosol] + H2O [cytosol] + Beta-1,3/1,4-glucan (Barley, n=6, Glc beta1->3,4 Glc) [extracellular space] => ADP [cytosol] + H+ [cytosol] + Phosphate [cytosol] + Beta-1,3/1,4-glucan (Barley, n=6, Glc beta1->3,4 Glc) [cytosol]. Glucan transport via ATP transporter, no gene assigned.
- ATP [cytosol] + H2O [cytosol] + Beta-1,3/1,4-glucan (Barley, n=4, Glc beta1->3,4 Glc) [extracellular space] => ADP [cytosol] + H+ [cytosol] + Phosphate [cytosol] + Beta-1,3/1,4-glucan (Barley, n=4, Glc beta1->3,4 Glc) [cytosol]. Glucan transport via ATP transporter, no gene assigned.
- ATP [cytosol] + H2O [cytosol] + Glycerol 3-phosphate [extracellular space] => ADP [cytosol] + Glycerol 3-phosphate [cytosol] + H+ [cytosol] + Phosphate [cytosol]. Sn-Glycerol 3-phosphate transport via ABC system (EC 3.6.3.20), encoded by WP_012003619.1 and WP_012003620.1 and WP_012003621.1.
- ATP [cytosol] + H2O [cytosol] + Bicarbonate [extracellular space] => ADP [cytosol] + H+ [cytosol] + Bicarbonate [cytosol] + Phosphate [cytosol]. Bicarbonate transport via ABC, encoded by WP_012003384.1 and WP_012003385.1 and WP_012003386.1.
- H+ [periplasm] + Hexadecanoate (n-C16:0) [periplasm] => H+ [cytosol] + Hexadecanoate (n-C16:0) [cytosol]. Hexadecanoate transport via proton symport, no gene assigned.
- ATP [cytosol] + H2O [cytosol] + L-Isoleucine [extracellular space] => ADP [cytosol] + H+ [cytosol] + L-Isoleucine [cytosol] + Phosphate [cytosol]. L-isoleucine transport via ABC system, encoded by WP_012002846.1 and WP_012002847.1 and WP_012002848.1 and WP_012002849.1 and WP_012002850.1.
- ATP [cytosol] + H2O [cytosol] + Myo-Inositol [extracellular space] => ADP [cytosol] + H+ [cytosol] + Myo-Inositol [cytosol] + Phosphate [cytosol]. Inositol transport in via ABC transport, encoded by WP_012002139.1 and WP_012003186.1 and WP_012004064.1 and WP_095206318.1.
- H+ [extracellular space] + Myo-Inositol [extracellular space] <=> H+ [cytosol] + Myo-Inositol [cytosol]. Inositol transport in via proton symport, no gene assigned.
- Potassium [extracellular space] => Potassium [cytosol]. Potassium transport via uniport (facilitated diffusion), encoded by WP_012002939.1 and WP_012002940.1.
- ATP [cytosol] + H2O [cytosol] + Lactose [extracellular space] => ADP [cytosol] + H+ [cytosol] + Lactose [cytosol] + Phosphate [cytosol]. Lactose transport via ABC system (import), encoded by WP_012003326.1 and WP_012003327.1 and WP_081430077.1.
- ATP [cytosol] + H2O [cytosol] + L-Leucine [extracellular space] => ADP [cytosol] + H+ [cytosol] + L-Leucine [cytosol] + Phosphate [cytosol]. L-leucine transport via ABC system, encoded by WP_012002846.1 and WP_012002847.1 and WP_012002848.1 and WP_012002849.1 and WP_012002850.1.
- ATP [cytosol] + H2O [cytosol] + Laminaribiose [extracellular space] => ADP [cytosol] + H+ [cytosol] + Phosphate [cytosol] + Laminaribiose [cytosol]. Laminoribiose transport via ABC-transporter, encoded by WP_012002957.1 and WP_012002959.1 and WP_095206324.1.
- ATP [cytosol] + H2O [cytosol] + Maltose [extracellular space] => ADP [cytosol] + H+ [cytosol] + Maltose [cytosol] + Phosphate [cytosol]. Maltose transport via ABC system (EC 3.6.3.19), encoded by WP_012002957.1 and WP_012002959.1 and WP_095206324.1.
- ATP [cytosol] + H2O [cytosol] + Maltoheptaose [extracellular space] => ADP [cytosol] + H+ [cytosol] + Maltoheptaose [cytosol] + Phosphate [cytosol]. MALTHPabc, no gene assigned.
- ATP [cytosol] + H2O [cytosol] + Maltotriose [extracellular space] => ADP [cytosol] + H+ [cytosol] + Maltotriose [cytosol] + Phosphate [cytosol]. Maltotriose transport via ABC system (EC 3.6.3), encoded by WP_012002957.1 and WP_012002959.1 and WP_095206324.1.
- ATP [cytosol] + H2O [cytosol] + Mannobiose (beta-1,4) [extracellular space] => ADP [cytosol] + H+ [cytosol] + Phosphate [cytosol] + Mannobiose (beta-1,4) [cytosol]. Mannobiose transport via ABC transporter, encoded by (WP_012003470.1 and WP_012003471.1 and WP_012003472.1 and WP_012003473.1 and WP_095206328.1) or (WP_012003471.1 and WP_012003472.1 and WP_012003473.1 and WP_012004056.1 and WP_095206328.1).
- ATP [cytosol] + H2O [cytosol] + Melibiose [extracellular space] => ADP [cytosol] + H+ [cytosol] + Melibiose [cytosol] + Phosphate [cytosol]. Melibiose transport via ABC system (import), encoded by WP_012002957.1 and WP_012002959.1 and WP_095206324.1.
- Magnesium [extracellular space] => Magnesium [cytosol]. Magnesium transport in/out via permease (no H+), encoded by WP_012003417.1 or WP_012003422.1.
- H+ [extracellular space] + Nitrite [extracellular space] <=> H+ [cytosol] + Nitrite [cytosol]. Nitrite transport in via proton symport, reversible, no gene assigned.
- H+ [periplasm] + Octadecanoate (n-C18:0) [periplasm] => H+ [cytosol] + Octadecanoate (n-C18:0) [cytosol]. Octadecanoate transport via proton symport, no gene assigned.
- H+ [periplasm] + Octadecenoate (n-C18:1) [periplasm] => H+ [cytosol] + Octadecenoate (n-C18:1) [cytosol]. Octadecenoate transport via proton symport, no gene assigned.
- H+ [extracellular space] + L Ornithine [extracellular space] => H+ [cytosol] + L Ornithine [cytosol]. Ornithine transport in via proton symport, no gene assigned.
- Phthiocerol dimycocerosate A (Mtb) [cytosol] => Phthiocerol dimycocerosate A (Mtb) [extracellular space]. Pdima translocase, no gene assigned.
- H+ [extracellular space] + L-Phenylalanine [extracellular space] <=> H+ [cytosol] + L-Phenylalanine [cytosol]. L phenylalanine reversible transport via proton symport, no gene assigned.
- ATP [cytosol] + H2O [cytosol] + Phosphate [extracellular space] => ADP [cytosol] + H+ [cytosol] + 2 Phosphate [cytosol]. Phosphate transport via ABC system (EC 3.6.3.27), encoded by WP_012003729.1 or (WP_012003729.1 and WP_012003730.1 and WP_012003731.1 and WP_012003732.1).
- 3 Sodium [extracellular space] + Phosphate [extracellular space] => 3 Sodium [cytosol] + Phosphate [cytosol]. Phosphate transport in/out via three Na+ symporter, no gene assigned.
- H2O [cytosol] + Sodium [cytosol] + Diphosphate [cytosol] => H+ [cytosol] + 2 Phosphate [cytosol] + Sodium [extracellular space]. Inorganic diphosphatase (sodium translocation), encoded by WP_012003351.1.
- ATP [cytosol] + H2O [cytosol] + D-Ribose [extracellular space] => ADP [cytosol] + H+ [cytosol] + Phosphate [cytosol] + D-Ribose [cytosol]. D-ribose transport via ABC system (EC 3.6.3.17), encoded by WP_012002240.1 and WP_012003358.1 and WP_012003360.1 and WP_012003361.1.
- H+ [extracellular space] + Riboflavin [extracellular space] => H+ [cytosol] + Riboflavin [cytosol]. Riboflavin transport in via proton symport, no gene assigned.
- 3 H+ [cytosol] + NAD+ [cytosol] + Ferredoxin (reduced form 4:2) [cytosol] => NADH [cytosol] + 2 H+ [extracellular space] + Ferredoxin (oxidized form 4:2) [cytosol]. Ferredoxin:NAD oxidoreductase ( 2 protons traslocation), encoded by WP_012002337.1 and WP_012002338.1 and WP_012002340.1 and WP_012002341.1 and WP_012002342.1 and WP_012002915.1.
- H+ [extracellular space] + Shikimate [extracellular space] <=> H+ [cytosol] + Shikimate [cytosol]. SKMt2, no gene assigned.
- H+ [extracellular space] + Sulfate [extracellular space] => H+ [cytosol] + Sulfate [cytosol]. Sulfate transport in via proton symport, encoded by WP_012002997.1.
- Sulfur [extracellular space] <=> Sulfur [cytosol]. Sulfur diffusion, spontaneous (no gene).
- H+ [periplasm] + Tetradecanoate (n-C14:0) [periplasm] => H+ [cytosol] + Tetradecanoate (n-C14:0) [cytosol]. Tetradecanoate transport via proton symport, no gene assigned.
- ATP [cytosol] + H2O [cytosol] + L-Valine [extracellular space] => ADP [cytosol] + H+ [cytosol] + Phosphate [cytosol] + L-Valine [cytosol]. L-valine transport via ABC system, encoded by WP_012002846.1 and WP_012002847.1 and WP_012002848.1 and WP_012002849.1 and WP_012002850.1.
- ATP [cytosol] + H2O [cytosol] + Xylotriose [extracellular space] => ADP [cytosol] + H+ [cytosol] + Phosphate [cytosol] + Xylotriose [cytosol]. Xylotriose ABC transport, encoded by WP_012002399.1 and WP_012002400.1 and WP_012002401.1 and WP_012002402.1 and WP_012002403.1.
- ATP [cytosol] + H2O [cytosol] + D-Xylose [extracellular space] => ADP [cytosol] + H+ [cytosol] + Phosphate [cytosol] + D-Xylose [cytosol]. D-xylose transport via ABC system, encoded by (WP_012002408.1 and WP_041428526.1 and WP_049753329.1) or (WP_012002399.1 and WP_012002400.1 and WP_012002401.1 and WP_012002402.1 and WP_012002403.1) or (WP_012002691.1 and WP_012003561.1 and WP_012003562.1 and WP_012003563.1 and WP_095206322.1).
- ATP [cytosol] + H2O [cytosol] + Xylan (4 backbone units, 1 glcur side chain) [extracellular space] => ADP [cytosol] + H+ [cytosol] + Phosphate [cytosol] + Xylan (4 backbone units, 1 glcur side chain) [cytosol]. Oligo-xylan ABC transport, encoded by (WP_012002399.1 and WP_012002400.1 and WP_012002401.1 and WP_012002402.1 and WP_012002403.1) or (WP_012002691.1 and WP_012003561.1 and WP_012003562.1 and WP_012003563.1 and WP_095206322.1).
- ATP [cytosol] + H2O [cytosol] + Xylobiose [extracellular space] => ADP [cytosol] + H+ [cytosol] + Phosphate [cytosol] + Xylobiose [cytosol]. Xylobiose ABC transport, encoded by WP_012002399.1 and WP_012002400.1 and WP_012002401.1 and WP_012002402.1 and WP_012002403.1.
- ATP [cytosol] + H2O [cytosol] + Zinc [extracellular space] => ADP [cytosol] + H+ [cytosol] + Phosphate [cytosol] + Zinc [cytosol]. Zinc transport via ABC system (EC 3.6.3.5), encoded by WP_012002188.1 and WP_012002867.1 and WP_081430085.1.